Organism: Oryza sativa japonica Nipponbare
Source: RiceCyc 3.0 (computationally predicted pathway/genome database)

Reactions in order:
1. L-phenylalanine => ammonia + trans-cinnamate (EC 4.3.1.5)
   enzyme: phenylalanine ammonia-lyase, encoded by LOC_Os05g35290.1 (LOC_OS05G35290.1), LOC_Os02g41630.1 (LOC_OS02G41630.1), LOC_Os02g41680.1 (LOC_OS02G41680.1), LOC_Os12g33610.1 (LOC_OS12G33610.1), LOC_Os11g48110.1 (LOC_OS11G48110.1), LOC_Os04g43760.1 (LOC_OS04G43760.1), LOC_Os02g41670.1 (LOC_OS02G41670.1), LOC_Os02g41650.1 (LOC_OS02G41650.1)
2. trans-cinnamate + coenzyme A => (E)-cinnamoyl-CoA + H2O (EC 6.2.1.-)
   no enzyme is linked to this step in the database
3. (E)-cinnamoyl-CoA + H2O => hydroxycinnamoyl-CoA (EC 4.2.1.17)
   no enzyme is linked to this step in the database
4. hydroxycinnamoyl-CoA + NADP+ => oxocinnamoyl-CoA + NADPH (EC 1.1.1.35)
   no enzyme is linked to this step in the database
5. oxocinnamoyl-CoA + coenzyme A => benzoyl-CoA + acetyl-CoA (EC 2.3.1.16)
   no enzyme is linked to this step in the database
6. benzoyl-CoA => salicyloyl-CoA
   no enzyme is linked to this step in the database
7. salicyloyl-CoA + H2O => salicylate + coenzyme A (EC 3.1.2)
   no enzyme is linked to this step in the database
8. benzoyl-CoA + H2O => benzoate + coenzyme A
   no enzyme is linked to this step in the database
   follows step 5
9. benzoate + NADPH + O2 => salicylate + NADP+ + H2O (EC 1.14.13.-)
   no enzyme is linked to this step in the database
10. chorismate => isochorismate (EC 5.4.4.2)
   enzyme: isochorismate synthase 1, chloroplast precursor, putative, expressed, encoded by LOC_Os09g19734.1 (LOC_OS09G19734.1)
11. isochorismate => salicylate + pyruvate (EC 4.2.99.21)
   no enzyme is linked to this step in the database

Genes (9): LOC_Os05g35290.1, LOC_Os02g41630.1, LOC_Os02g41680.1, LOC_Os12g33610.1, LOC_Os11g48110.1, LOC_Os04g43760.1, LOC_Os02g41670.1, LOC_Os02g41650.1, LOC_Os09g19734.1

Pathway name: salicylate biosynthesis

Identifier: PWY-981
Synonyms: salicylic acid biosynthesis
Pathway class: Benzenoids; Aromatic Compounds
Linked pathways: (E)-cinnamoyl-CoA -> pinobanksin biosynthesis
Expected taxonomic range: Embryophyta; Bacteria
Evidence: computational
